Pentose phosphate pathway in Laceyella sacchari FBKL4.010

Genome GCA_002893785.1 (Bacilli); 7 of 8 orthologous groups present.

- Zwf, Glucose-6-phosphate dehydrogenase (COG0364; EC 1.1.1.49): C1X05_06360 (AUS10397.1, 500 aa)
  D-glucose 6-phosphate + NADP(+) = 6-phospho-D-glucono-1,5-lactone + NADPH + H(+)
- Pgl, 6-phosphogluconolactonase (COG0363; EC 3.1.1.31): C1X05_08275 (AUS08842.1, 240 aa), C1X05_09285 (AUS09019.1, 265 aa)
  6-phospho-D-glucono-1,5-lactone + H2O = 6-phospho-D-gluconate + H(+)
- Gnd, 6-phosphogluconate dehydrogenase (COG0362; EC 1.1.1.44): C1X05_08005 (AUS08793.1, 468 aa), C1X05_14095 (AUS09840.1, 471 aa)
  6-phospho-D-gluconate + NADP(+) = D-ribulose 5-phosphate + CO2 + NADPH
- Rpe, Ribulose-5-phosphate 3-epimerase (COG0036; EC 5.1.3.1): C1X05_10980 (AUS09292.1, 224 aa)
  D-ribulose 5-phosphate = D-xylulose 5-phosphate
- RpiB, Ribose 5-phosphate isomerase B (COG0698; EC 5.3.1.6): C1X05_16200 (AUS10224.1, 149 aa)
  aldehydo-D-ribose 5-phosphate = D-ribulose 5-phosphate
- TktA, Transketolase (COG0021; EC 2.2.1.1): C1X05_12620 (AUS09580.1, 668 aa)
  D-sedoheptulose 7-phosphate + D-glyceraldehyde 3-phosphate = aldehydo-D-ribose 5-phosphate + D-xylulose 5-phosphate
- TalB, Transaldolase (COG0176; EC 2.2.1.2): C1X05_16270 (AUS10233.1, 217 aa)
  D-sedoheptulose 7-phosphate + D-glyceraldehyde 3-phosphate = D-erythrose 4-phosphate + beta-D-fructose 6-phosphate
Not found in this genome: RpiA (COG0120)
